Organism: Nocardia bhagyanarayanae. Proteins placed by automatic annotation (unreviewed entries).

Other members. Genes: FB390_6215 (A0A543EWT2)

Pathway: trehalose biosynthesis (glycan biosynthesis) in Nocardia bhagyanarayanae.
